Biotin biosynthesis in Alteromonas naphthalenivorans

Class: Cofactor biosynthesis. Proteins placed by automatic annotation (unreviewed entries).

Sub-pathway: 7,8-diaminononanoate from 8-amino-7-oxononanoate (SAM route)
Step 1 of 1: adenosylmethionine--8-amino-7-oxononanoate transaminase (EC 2.6.1.62). Genes: bioA (ambt_11840, F5ZDC6)
  (8S)-8-amino-7-oxononanoate + S-adenosyl-L-methionine = S-adenosyl-4-methylsulfanyl-2-oxobutanoate + (7R,8S)-7,8-diammoniononanoate [RHEA:16861]

Sub-pathway: biotin from 7,8-diaminononanoate
Step 1 of 2: dethiobiotin synthase (EC 6.3.3.3). Genes: bioD (ambt_11820, F5ZDC2)
  (7R,8S)-7,8-diammoniononanoate + CO2 + ATP = (4R,5S)-dethiobiotin + ADP + phosphate + 3 H(+) [RHEA:15805]
Step 2 of 2: biotin synthase (EC 2.8.1.6). Genes: bioB (ambt_11835, F5ZDC5)
  (4R,5S)-dethiobiotin + (sulfur carrier)-SH + 2 reduced [2Fe-2S]-[ferredoxin] + 2 S-adenosyl-L-methionine = (sulfur carrier)-H + biotin + 2 5'-deoxyadenosine + 2 L-methionine + 2 oxidized [2Fe-2S]-[ferredoxin] [RHEA:22060]

Not placed at a step:
Member: pimeloyl-[acyl-carrier protein] methyl ester esterase (EC 3.1.1.85). Genes: bioH (ambt_21640, F5ZG49)
  6-carboxyhexanoyl-[ACP] methyl ester + H2O = 6-carboxyhexanoyl-[ACP] + methanol + H(+) [RHEA:42700]
